Fructose and mannose metabolism - Candidatus Fluviicola riflensis
KEGG pathway flu00051
Organism: Candidatus Fluviicola riflensis (Prokaryotes > Bacteria > Bacteroidota > Fluviicola)
Derived from the reference map by orthology, which does not show that the pathway is active here.
Class: Metabolism > Carbohydrate metabolism

GDP-Man biosynthesis, Fru-6P => GDP-Man (module M01000, complete in this genome):
1. D-Fructose 6-phosphate <=> D-Mannose 6-phosphate. D-Mannose 6-phosphate <=> D-Fructose 6-phosphate (R00772, EC 5.3.1.8). Catalysed by glucose/mannose-6-phosphate isomerase: CHH17_18765.
2. D-Mannose 6-phosphate <=> D-Mannose 1-phosphate (R01818, EC 5.4.2.8). Catalysed by phosphomannomutase: glmM (CHH17_10615).
3. D-Mannose 1-phosphate => GDP-mannose. GTP + D-Mannose 1-phosphate <=> Diphosphate + GDP-mannose (R00885, EC 2.7.7.13). Catalysed by mannose-1-phosphate guanylyltransferase: CHH17_14860.

Further reactions:
* D-Fructose 6-phosphate => D-Fructose 1,6-bisphosphate. ATP + D-Fructose 6-phosphate <=> ADP + D-Fructose 1,6-bisphosphate (R00756, EC 2.7.1.11). Catalysed by 6-phosphofructokinase 1: pfkA (CHH17_03305).
* D-Fructose 1,6-bisphosphate => D-Fructose 6-phosphate. D-Fructose 1,6-bisphosphate + H2O <=> D-Fructose 6-phosphate + Orthophosphate (R00762, EC 3.1.3.11). Catalysed by fructose-1,6-bisphosphatase I: CHH17_19035.
* D-Fructose 1,6-bisphosphate <=> D-Glyceraldehyde 3-phosphate. D-Fructose 1,6-bisphosphate <=> Glycerone phosphate + D-Glyceraldehyde 3-phosphate (R01068, EC 4.1.2.13). Catalysed by fructose-bisphosphate aldolase, class II: CHH17_05740.
* D-Glyceraldehyde 3-phosphate <=> Glycerone phosphate (R01015, EC 5.3.1.1). Catalysed by triosephosphate isomerase (TIM): CHH17_06530.
* D-Fructose 1-phosphate <=> Glycerone phosphate + D-Glyceraldehyde (R02568, EC 4.1.2.13). Catalysed by fructose-bisphosphate aldolase, class II: CHH17_05740.
* D-Allose 6-phosphate <=> D-Allulose 6-phosphate (R09030, EC 5.3.1.6). Catalysed by ribose 5-phosphate isomerase B: rpiB (CHH17_18660).
* D-Mannitol 1-phosphate <=> Mannitol. D-Mannitol 1-phosphate + H2O <=> Mannitol + Orthophosphate (R02167, EC 3.1.3.22). Catalysed by mannitol-1-/sugar-/sorbitol-6-/2-deoxyglucose-6-phosphatase: CHH17_18725.

Modules complete in this genome:
* GDP-Man biosynthesis, Fru-6P => GDP-Man (M01000)
